Mycobactin biosynthesis in Streptomyces calidiresistens

Class: Siderophore biosynthesis. Proteins placed by automatic annotation (unreviewed entries).

Other members. Genes: FOE67_22930 (A0A7W3T7J2)
